Organism: Cardamine hirsuta
Source: MapMan bin assignment (PLAZA 5.0)

Genes assigned to this bin (1):
- CARHR083520

MapMan bin: RNA biosynthesis > RNA polymerase II-dependent transcription > transcription co-activation > MEDIATOR complex > tail module > component MED3/MED27
Identifier: 15.3.4.4.3.2
Parent bin: RNA biosynthesis > RNA polymerase II-dependent transcription > transcription co-activation > MEDIATOR complex > tail module
